Protein ubiquitination in Hericium alpestre

Class: Protein modification. Proteins placed by automatic annotation (unreviewed entries).

Other members. Genes: EWM64_g9295 (A0A4Y9ZMH4), EWM64_g7779 (A0A4Y9ZQC5), EWM64_g4852 (A0A4Z0A050), EWM64_g4309 (A0A4Z0A077), EWM64_g4713 (A0A4Z0A0I4), EWM64_g3824 (A0A4Z0A141), EWM64_g3261 (A0A4Z0A3E1), EWM64_g555 (A0A4Z0A8Q8), EWM64_g775 (A0A4Z0AB72), EWM64_g307 (A0A4Z0ABP2)
